Multi-process regulation > RAM (Regulation of Ace2 and Morphogenesis) signalling
Hordeum vulgare, MapMan bin assignment (PLAZA 5.0)

Identifier: 27.12
Parent bin: Multi-process regulation
Child terms with annotated genes: Multi-process regulation > RAM (Regulation of Ace2 and Morphogenesis) signalling > protein kinase component (NDR) (5); Multi-process regulation > RAM (Regulation of Ace2 and Morphogenesis) signalling > NDR-activator component (MOB1/2) (4); Multi-process regulation > RAM (Regulation of Ace2 and Morphogenesis) signalling > protein kinase component (SIK1) (1); Multi-process regulation > RAM (Regulation of Ace2 and Morphogenesis) signalling > scaffold component (MO25) (4); Multi-process regulation > RAM (Regulation of Ace2 and Morphogenesis) signalling > scaffold component (FRY) (1)

Multi-process regulation > RAM (Regulation of Ace2 and Morphogenesis) signalling > protein kinase component (NDR) (5):
Horvu_MOREX_1H01G498300, Horvu_MOREX_1H01G189500, Horvu_MOREX_3H01G127500, Horvu_MOREX_1H01G257100, Horvu_MOREX_5H01G067200

Multi-process regulation > RAM (Regulation of Ace2 and Morphogenesis) signalling > NDR-activator component (MOB1/2) (4):
Horvu_MOREX_1H01G220600, Horvu_MOREX_6H01G244100, Horvu_MOREX_6H01G054600, Horvu_MOREX_6H01G054500

Multi-process regulation > RAM (Regulation of Ace2 and Morphogenesis) signalling > protein kinase component (SIK1) (1):
Horvu_MOREX_5H01G570600

Multi-process regulation > RAM (Regulation of Ace2 and Morphogenesis) signalling > scaffold component (MO25) (4):
Horvu_MOREX_2H01G164000, Horvu_MOREX_2H01G242100, Horvu_MOREX_3H01G546200, Horvu_MOREX_4H01G437000

Multi-process regulation > RAM (Regulation of Ace2 and Morphogenesis) signalling > scaffold component (FRY) (1):
Horvu_MOREX_6H01G606300
